Tetrahydrobiopterin metabolism in Bacillus megaterium WSH 002
Subsystem of AGORA2 Bacillus megaterium WSH 002, a genome-scale metabolic model of Bacillus megaterium WSH 002, version 2.01. It holds 3 reactions and 6 genes.

1. 6, 7-Dihydropteridine Reductase (DHPR), EC 1.5.1.34
   6,7-dihydrobiopterin + H+ + NADH -> NAD+ + 5,6,7,8-tetrahydrobiopterin  (cytosol)
   Genes: BMWSH_RS18650 or BMWSH_RS14065 or BMWSH_RS08995 or BMWSH_RS01260

2. GTP Cyclohydrolase I (GTPCI), EC 3.5.4.16
   GTP + H2O -> 7,8-dihydroneopterin 3-triphosphate(4-) + Formate + H+  (cytosol)
   Genes: 1006007.3.4230_1.peg or 1006007.3.945_1.peg

3. NADPH:6, 7-Dihydropteridine Oxidoreductase Ec:1.5.1.34 (r0398)
   6,7-dihydrobiopterin + H+ + NADPH -> NADP+ + 5,6,7,8-tetrahydrobiopterin  (cytosol)
   Genes: BMWSH_RS08995 or BMWSH_RS01260 or BMWSH_RS14065 or BMWSH_RS18650

Genes: BMWSH_RS18650, BMWSH_RS14065, BMWSH_RS08995, BMWSH_RS01260, 1006007.3.4230_1.peg, 1006007.3.945_1.peg